MapMan bin: Nucleotide metabolism > pyrimidines
Species: Lolium perenne
Database: MapMan bin assignment (PLAZA 5.0)
Identifier: 6.2
Parent bin: Nucleotide metabolism
Child terms with annotated genes: Nucleotide metabolism > pyrimidines > de novo biosynthesis (12); Nucleotide metabolism > pyrimidines > salvage pathway (5); Nucleotide metabolism > pyrimidines > phosphotransfers (4); Nucleotide metabolism > pyrimidines > catabolism (10)

Nucleotide metabolism > pyrimidines > de novo biosynthesis (12):
- V3.Lp_chr3_0G12522
- V3.Lp_chr1_0G19502
- V3.Lp_chr5_0G9406
- V3.Lp_chr3_0G24420
- V3.Lp_chr3_0G14052
- V3.Lp_chr7_0.1G6446
- V3.Lp_chr4_0G16486
- V3.Lp_chr3_0G24428
- V3.Lp_chr2_0G24354
- V3.Lp_chr3_0G24434
- V3.Lp_chr5_0G4330
- V3.Lp_scaffold_636G8

Nucleotide metabolism > pyrimidines > salvage pathway (5):
V3.Lp_chr1_0G15114, V3.Lp_chr1_0G6164, V3.Lp_chr5_0G16084, V3.Lp_chr6_0G7976, V3.Lp_chr7_0.1G4046

Nucleotide metabolism > pyrimidines > phosphotransfers (4):
- V3.Lp_chr3_0G25468
- V3.Lp_chr2_0G4514
- V3.Lp_chr2_0G1786
- V3.Lp_chr3_0G7836

Nucleotide metabolism > pyrimidines > catabolism (10):
V3.Lp_chr4_0G25422, V3.Lp_chr4_0G8782, V3.Lp_chr1_0G14492, V3.Lp_chr4_0G17076, V3.Lp_chr3_0G18554, V3.Lp_chr4_0G20848, V3.Lp_chr5_0G10940, V3.Lp_chr7_0.1G6762, V3.Lp_chr6_0G15528, V3.Lp_chr2_0G8594
